Organism: Kineococcus aurantiacus. Proteins placed by automatic annotation (unreviewed entries).

Sub-pathway: AMP from ADP
Step 1 of 1: adenylate kinase (EC 2.7.4.3). Genes: adk (BJ968_001113, A0A7Y9ATA0), adk (BJ968_001564, A0A7Y9DK21), adk (BJ968_004795, A0A7Y9DRJ7)
  AMP + ATP = 2 ADP [RHEA:12973]

Sub-pathway: AMP from adenine
Step 1 of 1: adenine phosphoribosyltransferase (EC 2.4.2.7). Genes: apt (BJ968_000390, A0A7Y9AV01)
  AMP + diphosphate = 5-phospho-alpha-D-ribose 1-diphosphate + adenine [RHEA:16609]

Pathway: AMP biosynthesis via salvage pathway (purine metabolism) in Kineococcus aurantiacus.
